Organism: Anhinga anhinga. Proteins placed by automatic annotation (unreviewed entries).

Sub-pathway: L-cysteine from L-homocysteine and L-serine
Step 2 of 2: cystathionine gamma-lyase (EC 4.4.1.1); homocysteine desulfhydrase (EC 4.4.1.2). Genes: Cth (ANHANH_R14096, A0A851Q5E3)
  L,L-cystathionine + H2O = 2-oxobutanoate + L-cysteine + NH4(+) [RHEA:14005]
  L-cysteine + H2O = hydrogen sulfide + pyruvate + NH4(+) + H(+) [RHEA:24931]
  L-homocysteine + H2O = 2-oxobutanoate + hydrogen sulfide + NH4(+) + H(+) [RHEA:14501]
  L-homoserine = 2-oxobutanoate + NH4(+) [RHEA:24923]
  L-selenocystathionine + H2O = L-selenocysteine + 2-oxobutanoate + NH4(+) [RHEA:31151]

Pathway: L-cysteine biosynthesis (amino-acid biosynthesis) in Anhinga anhinga.
